A KEGG organism pathway
Organism: Kosakonia oryzae (Prokaryotes > Bacteria > Enterobacteria > Kosakonia)
Derived from the reference map by orthology, which does not show that the pathway is active here.

Genes:
AWR26_09700: phage tail protein [K26967]
AWR26_09705: phage tail protein [K26968]
AWR26_09710: phage tail protein [K26969]
AWR26_09715: phage minor tail protein G [K26970]
AWR26_09725: phage tail tape measure protein [K26972]
AWR26_09730: phage tail protein [K26973]
AWR26_09735: phage minor tail protein L [K26974]
AWR26_09740: C40 family peptidase [K26975]
AWR26_09750: tail assembly protein [K26976]

This pathway is Virion - Bacteriophage lambda - Kosakonia oryzae.
KEGG pathway kor03258
Class: Genetic Information Processing > Information processing in viruses
